Pathway: Riboflavin metabolism - Phanerochaete carnosa
KEGG pathway pco00740
Organism: Phanerochaete carnosa (Eukaryotes > Fungi > Basidiomycetes > Agaricomycetes)
Projected from a reference pathway through KEGG orthologs, so not all of it need apply to this organism.
Class: Metabolism > Metabolism of cofactors and vitamins

[Riboflavin biosynthesis, fungi, GTP => riboflavin/FMN/FAD (module M00911, partly present)]
1) GTP => 2,5-Diamino-6-(5-phospho-D-ribosylamino)pyrimidin-4(3H)-one. GTP + 4 H2O <=> Formate + 2,5-Diamino-6-(5-phospho-D-ribosylamino)pyrimidin-4(3H)-one + 2 Orthophosphate (R00425, EC 3.5.4.25). Catalysed by GTP cyclohydrolase II: PHACADRAFT_249716.
2) 2,5-Diamino-6-(5-phospho-D-ribosylamino)pyrimidin-4(3H)-one => 2,5-Diamino-6-(5-phospho-D-ribitylamino)pyrimidin-4(3H)-one. 2,5-Diamino-6-(5-phospho-D-ribosylamino)pyrimidin-4(3H)-one + NADH + H+ <=> 2,5-Diamino-6-(5-phospho-D-ribitylamino)pyrimidin-4(3H)-one + NAD+ (R09375, EC 1.1.1.302). Catalysed by 2,5-diamino-6-(ribosylamino)-4(3H)-pyrimidinone 5'-phosphate reductase: PHACADRAFT_135222. Alternatively: 2,5-Diamino-6-(5-phospho-D-ribosylamino)pyrimidin-4(3H)-one + NADPH + H+ <=> 2,5-Diamino-6-(5-phospho-D-ribitylamino)pyrimidin-4(3H)-one + NADP+ (R09376, EC 1.1.1.302). Catalysed by 2,5-diamino-6-(ribosylamino)-4(3H)-pyrimidinone 5'-phosphate reductase: PHACADRAFT_135222.
3) 2,5-Diamino-6-(5-phospho-D-ribitylamino)pyrimidin-4(3H)-one => 5-Amino-6-(5'-phospho-D-ribitylamino)uracil. Reaction R09377. No gene is listed for this step.
4) 5-Amino-6-(5'-phospho-D-ribitylamino)uracil => 5-Amino-6-(1-D-ribitylamino)uracil. Reaction R07280. No gene is listed for this step.
5) New starting compound: D-Ribulose 5-phosphate => L-3,4-Dihydroxybutan-2-one 4-phosphate. Reaction R07281. No gene is listed for this step.
6) 5-Amino-6-(1-D-ribitylamino)uracil + L-3,4-Dihydroxybutan-2-one 4-phosphate => 6,7-Dimethyl-8-(D-ribityl)lumazine. 5-Amino-6-(1-D-ribitylamino)uracil + L-3,4-Dihydroxybutan-2-one 4-phosphate <=> 6,7-Dimethyl-8-(D-ribityl)lumazine + 2 H2O + Orthophosphate (R04457, EC 2.5.1.78). Catalysed by 6,7-dimethyl-8-ribityllumazine synthase: PHACADRAFT_255791.
7) 6,7-Dimethyl-8-(D-ribityl)lumazine => Riboflavin. 2 6,7-Dimethyl-8-(D-ribityl)lumazine <=> Riboflavin + 5-Amino-6-(1-D-ribitylamino)uracil (R00066, EC 2.5.1.9). Catalysed by riboflavin synthase: PHACADRAFT_248297.
8) Riboflavin => FMN. ATP + Riboflavin <=> ADP + FMN (R00549, EC 2.7.1.26). Catalysed by riboflavin kinase: PHACADRAFT_249956.
9) FMN => FAD. ATP + FMN <=> Diphosphate + FAD (R00161, EC 2.7.7.2). Catalysed by FAD synthetase: PHACADRAFT_254010.

[Further reactions]
* FMN => Riboflavin. FMN + H2O <=> Riboflavin + Orthophosphate (R00548, EC 3.1.3.2). Catalysed by acid phosphatase: PHACADRAFT_142069, PHACADRAFT_260319; lysosomal acid phosphatase: PHACADRAFT_148183.
* Dimethylallyl diphosphate => Dimethylallyl phosphate. Dimethylallyl diphosphate + H2O <=> Dimethylallyl phosphate + Orthophosphate (R12896, EC 3.6.1.-). Catalysed by ADP-ribose diphosphatase: PHACADRAFT_57095.
